IMP biosynthesis via de novo pathway in Brevundimonas basaltis

Class: Purine metabolism. Proteins placed by automatic annotation (unreviewed entries).

Sub-pathway: IMP from 5-formamido-1-(5-phospho-D-ribosyl)imidazole-4-carboxamide
Step 1 of 1: IMP cyclohydrolase (EC 3.5.4.10); phosphoribosylaminoimidazolecarboxamide formyltransferase (EC 2.1.2.3). Genes: purH (HNQ67_001153, A0A7W8HXS4)
  IMP + H2O = 5-formamido-1-(5-phospho-D-ribosyl)imidazole-4-carboxamide [RHEA:18445]
  (6R)-10-formyltetrahydrofolate + 5-amino-1-(5-phospho-beta-D-ribosyl)imidazole-4-carboxamide = 5-formamido-1-(5-phospho-D-ribosyl)imidazole-4-carboxamide + (6S)-5,6,7,8-tetrahydrofolate [RHEA:22192]

Sub-pathway: N(1)-(5-phospho-D-ribosyl)glycinamide from 5-phospho-alpha-D-ribose 1-diphosphate
Step 1 of 2: amidophosphoribosyltransferase (EC 2.4.2.14). Genes: purF (HNQ67_000644, A0A7W8MFG2)
  5-phospho-beta-D-ribosylamine + L-glutamate + diphosphate = 5-phospho-alpha-D-ribose 1-diphosphate + L-glutamine + H2O [RHEA:14905]
Step 2 of 2: phosphoribosylamine--glycine ligase (EC 6.3.4.13). Genes: purD (HNQ67_002372, A0A7W8HZV2)
  5-phospho-beta-D-ribosylamine + glycine + ATP = N(1)-(5-phospho-beta-D-ribosyl)glycinamide + ADP + phosphate + H(+) [RHEA:17453]

Sub-pathway: N(2)-formyl-N(1)-(5-phospho-D-ribosyl)glycinamide from N(1)-(5-phospho-D-ribosyl)glycinamide (10-formyl THF route)
Step 1 of 1: phosphoribosylglycinamide formyltransferase 1 (EC 2.1.2.2). Genes: purN (HNQ67_000675, A0A7W8MG28)
  N(1)-(5-phospho-beta-D-ribosyl)glycinamide + (6R)-10-formyltetrahydrofolate = N(2)-formyl-N(1)-(5-phospho-beta-D-ribosyl)glycinamide + (6S)-5,6,7,8-tetrahydrofolate + H(+) [RHEA:15053]

Sub-pathway: N(2)-formyl-N(1)-(5-phospho-D-ribosyl)glycinamide from N(1)-(5-phospho-D-ribosyl)glycinamide (formate route)
Step 1 of 1: phosphoribosylglycinamide formyltransferase 2 (EC 6.3.1.21). Genes: purT (HNQ67_001718, A0A7W8MGF8)
  N(1)-(5-phospho-beta-D-ribosyl)glycinamide + formate + ATP = N(2)-formyl-N(1)-(5-phospho-beta-D-ribosyl)glycinamide + ADP + phosphate + H(+) [RHEA:24829]

Sub-pathway: 5-amino-1-(5-phospho-D-ribosyl)imidazole from N(2)-formyl-N(1)-(5-phospho-D-ribosyl)glycinamide
Step 1 of 2: phosphoribosylformylglycinamidine synthase (EC 6.3.5.3). Genes: purL (HNQ67_001708, A0A7W8HYE3), purS (HNQ67_001700, A0A7W8I050)
  N(2)-formyl-N(1)-(5-phospho-beta-D-ribosyl)glycinamide + L-glutamine + ATP + H2O = 2-formamido-N(1)-(5-O-phospho-beta-D-ribosyl)acetamidine + L-glutamate + ADP + phosphate + H(+) [RHEA:17129]
Step 1 of 2: phosphoribosylformylglycinamidine synthase (EC 6.3.5.3); glutaminase (EC 3.5.1.2). Genes: purQ (HNQ67_001704, A0A7W8MGZ5)
  N(2)-formyl-N(1)-(5-phospho-beta-D-ribosyl)glycinamide + L-glutamine + ATP + H2O = 2-formamido-N(1)-(5-O-phospho-beta-D-ribosyl)acetamidine + L-glutamate + ADP + phosphate + H(+) [RHEA:17129]
  L-glutamine + H2O = L-glutamate + NH4(+) [RHEA:15889]
Step 2 of 2: phosphoribosylformylglycinamidine cyclo-ligase (EC 6.3.3.1). Genes: purM (HNQ67_000672, A0A7W8HWJ2)
  2-formamido-N(1)-(5-O-phospho-beta-D-ribosyl)acetamidine + ATP = 5-amino-1-(5-phospho-beta-D-ribosyl)imidazole + ADP + phosphate + H(+) [RHEA:23032]

Sub-pathway: 5-amino-1-(5-phospho-D-ribosyl)imidazole-4-carboxylate from 5-amino-1-(5-phospho-D-ribosyl)imidazole (N5-CAIR route)
Step 1 of 2: 5-(carboxyamino)imidazole ribonucleotide synthase (EC 6.3.4.18). Genes: purK (HNQ67_000832, A0A7W8HWR8)
  5-amino-1-(5-phospho-beta-D-ribosyl)imidazole + hydrogencarbonate + ATP = 5-carboxyamino-1-(5-phospho-D-ribosyl)imidazole + ADP + phosphate + 2 H(+) [RHEA:19317]
Step 2 of 2: 5-(carboxyamino)imidazole ribonucleotide mutase (EC 5.4.99.18). Genes: purE (HNQ67_000831, A0A7W8HWY9)
  5-carboxyamino-1-(5-phospho-D-ribosyl)imidazole + H(+) = 5-amino-1-(5-phospho-D-ribosyl)imidazole-4-carboxylate [RHEA:13193]

Sub-pathway: 5-amino-1-(5-phospho-D-ribosyl)imidazole-4-carboxamide from 5-amino-1-(5-phospho-D-ribosyl)imidazole-4-carboxylate
Step 1 of 2: phosphoribosylaminoimidazolesuccinocarboxamide synthase (EC 6.3.2.6). Genes: purC (HNQ67_001699, A0A7W8HYS9)
  5-amino-1-(5-phospho-D-ribosyl)imidazole-4-carboxylate + L-aspartate + ATP = (2S)-2-[5-amino-1-(5-phospho-beta-D-ribosyl)imidazole-4-carboxamido]succinate + ADP + phosphate + 2 H(+) [RHEA:22628]
Step 2 of 2: adenylosuccinate lyase (EC 4.3.2.2). Genes: HNQ67_001695 (A0A7W8HYJ8)
  N(6)-(1,2-dicarboxyethyl)-AMP = fumarate + AMP [RHEA:16853]
  (2S)-2-[5-amino-1-(5-phospho-beta-D-ribosyl)imidazole-4-carboxamido]succinate = 5-amino-1-(5-phospho-beta-D-ribosyl)imidazole-4-carboxamide + fumarate [RHEA:23920]
